Pathway: O-Antigen nucleotide sugar biosynthesis - Haemophilus sp. oral taxon 036
KEGG pathway hay00541
Organism: Haemophilus sp. oral taxon 036 (Prokaryotes > Bacteria > other Gammaproteobacteria > Haemophilus)
Genes are placed on KEGG's reference pathway by orthology. The organism may not use every step.
Class: Metabolism > Glycan biosynthesis and metabolism

ADP-LDmanHep biosynthesis, sedoheptulose-7P => ADP-LDmanHep (module M00064, complete in this genome)
(1) Sedoheptulose 7-phosphate <=> D-glycero-beta-D-manno-Heptose 7-phosphate (R05645, EC 5.3.1.28). Catalysed by D-sedoheptulose 7-phosphate isomerase: gmhA (C3V42_06285).
(2) D-glycero-beta-D-manno-Heptose 7-phosphate => D-glycero-beta-D-manno-Heptose 1,7-bisphosphate. ATP + D-glycero-beta-D-manno-Heptose 7-phosphate <=> ADP + D-glycero-beta-D-manno-Heptose 1,7-bisphosphate (R05646, EC 2.7.1.167). Catalysed by D-beta-D-heptose 7-phosphate kinase / D-beta-D-heptose 1-phosphate adenosyltransferase: C3V42_00600.
(3) D-glycero-beta-D-manno-Heptose 1,7-bisphosphate => D-glycero-beta-D-manno-Heptose 1-phosphate. D-glycero-beta-D-manno-Heptose 1,7-bisphosphate + H2O <=> D-glycero-beta-D-manno-Heptose 1-phosphate + Orthophosphate (R05647, EC 3.1.3.82). Catalysed by D-glycero-D-manno-heptose 1,7-bisphosphate phosphatase: C3V42_04670.
(4) D-glycero-beta-D-manno-Heptose 1-phosphate => ADP-D-glycero-beta-D-manno-heptose. ATP + D-glycero-beta-D-manno-Heptose 1-phosphate <=> Diphosphate + ADP-D-glycero-beta-D-manno-heptose (R05644, EC 2.7.7.70). Catalysed by D-beta-D-heptose 7-phosphate kinase / D-beta-D-heptose 1-phosphate adenosyltransferase: C3V42_00600.
(5) ADP-D-glycero-beta-D-manno-heptose <=> ADP-L-glycero-beta-D-manno-heptose (R05176, EC 5.1.3.20). Catalysed by ADP-L-glycero-D-manno-heptose 6-epimerase: C3V42_03550.

dTDP-L-Rha biosynthesis, Glc-1P => dTDP-L-Rha (module M00793, complete in this genome)
(1) D-Glucose 1-phosphate => dTDP-glucose. dTTP + D-Glucose 1-phosphate <=> Diphosphate + dTDP-glucose (R02328, EC 2.7.7.24). Catalysed by glucose-1-phosphate thymidylyltransferase: rfbA (C3V42_05585).
(2) dTDP-glucose => dTDP-4-oxo-6-deoxy-D-glucose. dTDP-glucose <=> dTDP-4-oxo-6-deoxy-D-glucose + H2O (R06513, EC 4.2.1.46). Catalysed by dTDP-glucose 4,6-dehydratase: C3V42_05580.
(3) dTDP-4-oxo-6-deoxy-D-glucose <=> dTDP-4-dehydro-beta-L-rhamnose (R06514, EC 5.1.3.13). Catalysed by dTDP-4-dehydrorhamnose 3,5-epimerase: rfbC (C3V42_05600).
(4) dTDP-4-dehydro-beta-L-rhamnose => dTDP-L-rhamnose. dTDP-L-rhamnose + NADP+ <=> dTDP-4-dehydro-beta-L-rhamnose + NADPH + H+ (R02777, EC 1.1.1.133). Catalysed by dTDP-4-dehydrorhamnose reductase: rfbD (C3V42_05590).

CMP-KDO biosynthesis, ribulose-5P => CMP-KDO (module M00063, partly present)
(1) D-Ribulose 5-phosphate <=> D-Arabinose 5-phosphate. Reaction R01530. No gene is listed for this step.
(2) D-Arabinose 5-phosphate => 3-Deoxy-D-manno-octulosonate 8-phosphate. 3-Deoxy-D-manno-octulosonate 8-phosphate + Orthophosphate <=> Phosphoenolpyruvate + D-Arabinose 5-phosphate + H2O (R03254, EC 2.5.1.55). Catalysed by 2-dehydro-3-deoxyphosphooctonate aldolase (KDO 8-P synthase): C3V42_00715.
(3) 3-Deoxy-D-manno-octulosonate 8-phosphate => 3-Deoxy-D-manno-octulosonate. 3-Deoxy-D-manno-octulosonate 8-phosphate + H2O <=> 3-Deoxy-D-manno-octulosonate + Orthophosphate (R03350, EC 3.1.3.45). Catalysed by 3-deoxy-D-manno-octulosonate 8-phosphate phosphatase (KDO 8-P phosphatase): C3V42_08340.
(4) 3-Deoxy-D-manno-octulosonate => CMP-3-deoxy-D-manno-octulosonate. CTP + 3-Deoxy-D-manno-octulosonate <=> Diphosphate + CMP-3-deoxy-D-manno-octulosonate (R03351, EC 2.7.7.38). Catalysed by 3-deoxy-manno-octulosonate cytidylyltransferase (CMP-KDO synthetase): kdsB (C3V42_01720).

GDP-DDmanHep biosynthesis, sedoheptulose-7P => GDP-DDmanHep (module M01028, partly present)
(1) Sedoheptulose 7-phosphate <=> D-glycero-alpha-D-manno-Heptose 7-phosphate (R09769, EC 5.3.1.28). Catalysed by D-sedoheptulose 7-phosphate isomerase: gmhA.
(2) D-glycero-alpha-D-manno-Heptose 7-phosphate => D-glycero-alpha-D-manno-Heptose 1,7-bisphosphate. Reaction R09770. No gene is listed for this step.
(3) D-glycero-alpha-D-manno-Heptose 1,7-bisphosphate => D-glycero-alpha-D-manno-Heptose 1-phosphate. D-glycero-alpha-D-manno-Heptose 1,7-bisphosphate + H2O <=> D-glycero-alpha-D-manno-Heptose 1-phosphate + Orthophosphate (R09771, EC 3.1.3.83). Catalysed by D-glycero-D-manno-heptose 1,7-bisphosphate phosphatase: C3V42_04670.
(4) D-glycero-alpha-D-manno-Heptose 1-phosphate => GDP-D-glycero-alpha-D-manno-heptose. Reaction R09772. No gene is listed for this step.

Further reactions
  N-Acetyl-D-mannosamine => N-Acetyl-D-mannosamine 6-phosphate. ATP + N-Acetyl-D-mannosamine <=> ADP + N-Acetyl-D-mannosamine 6-phosphate (R02705, EC 2.7.1.60). Catalysed by N-acylmannosamine kinase: C3V42_06670.
  N-Acetylneuraminate <=> CMP-N-acetylneuraminate. CTP + N-Acetylneuraminate <=> Diphosphate + CMP-N-acetylneuraminate (R01117, EC 2.7.7.43). Catalysed by N-acylneuraminate cytidylyltransferase: C3V42_00575.
  N-Glycoloyl-neuraminate <=> CMP-N-glycoloylneuraminate. CTP + N-Glycoloyl-neuraminate <=> Diphosphate + CMP-N-glycoloylneuraminate (R04215, EC 2.7.7.43). Catalysed by N-acylneuraminate cytidylyltransferase: C3V42_00575.
  N-Acetylneuraminate => N-Acetyl-D-mannosamine. N-Acetylneuraminate <=> N-Acetyl-D-mannosamine + Pyruvate (R01811, EC 4.1.3.3). Catalysed by N-acetylneuraminate lyase: nanA (C3V42_06680).
  D-Glucose 1-phosphate <=> UDP-glucose. UTP + D-Glucose 1-phosphate <=> Diphosphate + UDP-glucose (R00289, EC 2.7.7.9). Catalysed by UTP--glucose-1-phosphate uridylyltransferase: galU (C3V42_03395).
  N-Acetyl-alpha-D-glucosamine 1-phosphate => UDP-N-acetyl-alpha-D-glucosamine. UTP + N-Acetyl-alpha-D-glucosamine 1-phosphate <=> Diphosphate + UDP-N-acetyl-alpha-D-glucosamine (R00416, EC 2.7.7.23). Catalysed by bifunctional UDP-N-acetylglucosamine pyrophosphorylase / glucosamine-1-phosphate N-acetyltransferase: glmU (C3V42_03715).

Modules complete in this genome
  ADP-LDmanHep biosynthesis, sedoheptulose-7P => ADP-LDmanHep (M00064)
  dTDP-L-Rha biosynthesis, Glc-1P => dTDP-L-Rha (M00793)
